Drug metabolism - other enzymes in Parabacteroides sp. SN4 (metagenomic species pangenome msp_0264)
Subsystem of Gut microbiome atlas model msp_0264, a genome-scale metabolic model of Parabacteroides sp. SN4 (metagenomic species pangenome msp_0264). It holds 11 reactions.
The model file names no subsystems; reactions are grouped by the subsystem or pathway that their identifiers have in BiGG, VMH, KEGG or MetaCyc, so a group may be only a fragment of its pathway.

reaction | equation | compartment | EC | gene rule | PMID
5'-deoxy-5-fluorocytidine aminohydrolase | NH3 + Doxifluridine → H2O + H+ + 5'-Deoxy-5-fluorocytidine | cytosol | 3.5.4.5 | - | -
5-fluorouridine:phosphate alpha-D-ribosyltransferase | Ribose 1-phosphate + 5-FU ⇌ Phosphate + H+ + 5-Fluorouridine | cytosol | 2.4.2.3 | - | -
ATP:5-fluorouridine 5'-phosphotransferase | ATP + 5-Fluorouridine ⇌ ADP + 5-Fluorouridine monophosphate | cytosol | 2.7.1.48 | - | -
5-fluorouridine monophosphate:diphosphate | PRPP + 5-FU → PPi + 5-Fluorouridine monophosphate | cytosol | 2.4.2.10 | - | -
ATP:5-fluorodeoxyuridine 5'-phosphotransferase | ATP + Floxuridine → ADP + 5-Fluorodeoxyuridine monophosphate | cytosol | 2.7.1.21 | - | -
6-thioinosine 5'-monophosphate:diphosphate | PRPP + Mercaptopurine ⇌ PPi + 6-Thioinosine 5'-monophosphate | cytosol | 2.4.2.8 | - | -
6-thioinosine 5'-monophosphate:NAD+ oxidoreductase | H2O + NAD + 6-Thioinosine 5'-monophosphate ⇌ NADH + H+ + 6-Thioxanthine 5'-monophosphate | cytosol | 1.1.1.205 | - | -
6-methylthiopurine 5'-monophosphate ribonucleotide:diphosphate | PRPP + 6-Methylmercaptopurine → PPi + 6-Methylthioinosine-5'-monophosphate | cytosol | 2.4.2.8 | - | -
6-thioguanosine monophosphate:diphosphate | PRPP + Thioguanine ⇌ PPi + 6-Thioguanosine monophosphate | cytosol | 2.4.2.8 | - | -
6-thioxanthine 5'-monophosphate:L-glutamine amido-ligase | PPi + AMP + L-Glutamate + H+ + 6-Thioguanosine monophosphate → H2O + ATP + L-Glutamine + 6-Thioxanthine 5'-monophosphate | cytosol | 6.3.5.2 | - | -
SN38 glucuronide glucuronosohydrolase | H2O + SN-38G → Glucuronate + SN-38 | cytosol | 3.2.1.31 | - | -